Pathway: Protein export - Eupeodes corollae
KEGG pathway ecoe03060
Organism: Eupeodes corollae (Eukaryotes > Animals > Insects > Diptera)
Projected from a reference pathway through KEGG orthologs, so not all of it need apply to this organism.
Class: Genetic Information Processing > Folding, sorting and degradation

[Genes]
- OXA1L (129945532): mitochondrial inner membrane protein OXA1L [K03217]
- Srp54k (129946335): signal recognition particle subunit SRP54 [K03106; EC 3.6.5.4]
- Sec61alpha (129953991): protein transport protein Sec61 subunit alpha [K10956]
- Sec61beta (129939607): protein transport protein Sec61 subunit beta [K09481]
- 129945743: protein transport protein Sec61 gamma-2 subunit [K07342]
- Trp1 (129949956): translocation protein SEC62 [K12275]
- Sec63 (129945654): translocation protein SEC63 homolog [K09540]
- Hsc70-3 (129939954): endoplasmic reticulum chaperone BiP [K09490; EC 5.6.1.10]
- Srp9 (129946200): signal recognition particle 9 kDa protein [K03109]
- Srp14 (129941560): signal recognition particle 14 kDa protein [K03104]
- Srp72 (129940799): signal recognition particle subunit SRP72 [K03108]
- Srp68 (129946920): signal recognition particle subunit SRP68 [K03107]
- Srp19 (129945706): signal recognition particle 19 kDa protein [K03105]
- SrpRalpha (129946382): signal recognition particle receptor subunit alpha homolog [K13431]
- SrpRbeta (129944571): signal recognition particle receptor subunit beta [K12272]
- 129952274: ATPase ASNA1 homolog [K01551; EC 7.3.2.7, 7.3.-.-]
- 129942158: Golgi to ER traffic protein 4 homolog [K23387]
- 129942274: ubiquitin-like protein 4A [K23388]
- 129945324: large proline-rich protein BAG6 isoform X1 [K23390]
- Sgt (129951713): small glutamine-rich tetratricopeptide repeat-containing protein beta [K16365]
- 129939604: guided entry of tail-anchored proteins factor 1 [K22384]
- 129952028: transmembrane protein 208 [K27164]
- Spase12 (129938503): signal peptidase complex subunit 1 [K12946; EC 3.4.-.-]
- Spase25 (129939009): signal peptidase complex subunit 2 [K12947; EC 3.4.-.-]
- Spase22-23 (129941885): signal peptidase complex subunit 3 [K12948; EC 3.4.-.-]
- twr (129938708): signal peptidase complex catalytic subunit SEC11A [K13280; EC 3.4.21.89]
- 129950988: mitochondrial inner membrane protease subunit 1 [K09647; EC 3.4.21.-]
- 129951784: mitochondrial inner membrane protease subunit 2 [K09648; EC 3.4.21.-]
